Ectoine biosynthesis in Cribrihabitans marinus

Class: Amine and polyamine biosynthesis. Proteins placed by automatic annotation (unreviewed entries).

Sub-pathway: L-ectoine from L-aspartate 4-semialdehyde
Step 1 of 3: diaminobutyrate--2-oxoglutarate transaminase (EC 2.6.1.76). Genes: SAMN05444007_101458 (A0A1H6RJP7)
  L-2,4-diaminobutanoate + 2-oxoglutarate = L-aspartate 4-semialdehyde + L-glutamate [RHEA:11160]
Step 2 of 3: diaminobutyrate acetyltransferase (EC 2.3.1.178). Genes: ectA (SAMN05444007_101459, A0A1H6RLV7)
  L-2,4-diaminobutanoate + acetyl-CoA = (2S)-4-acetamido-2-aminobutanoate + CoA + H(+) [RHEA:16901]
Step 3 of 3: ectoine synthase (EC 4.2.1.108). Genes: ectC (SAMN05444007_101457, A0A1H6RE13)
  (2S)-4-acetamido-2-aminobutanoate = L-ectoine + H2O [RHEA:17281]
